Pcarneum (Penicillium-GEMs): Purine metabolism
Organism: Penicillium carneum
14 reactions and 23 genes.
The model file names no subsystems; reactions are grouped by the subsystem or pathway that their identifiers have in BiGG, VMH, KEGG or MetaCyc, so a group may be only a fragment of its pathway.

1. no name _3.1.4.17-RXN
   a nucleoside cyclic 3',5'-monophosphate + H2O → H+ + a nucleoside 5'-monophosphate  (CCO-CYTOSOL)
   Genes: PcarLCP05634S0230-2g04932

2. no name RXN0-1061
   an unfolded protein + H2O + ATP ⇌ phosphate + ADP + a protein + H+  (CCO-CYTOSOL)
   Genes: PcarLCP05634S1270-2g11425

3. no name ENZRXN-19615
   H2O + ADP ⇌ phosphate + AMP + H+  (CCO-CYTOSOL)
   Genes: PcarLCP05634S0217-2g04746

4. no name ENZRXN-21414
   GDP + H2O ⇌ GMP + phosphate + H+  (CCO-CYTOSOL)
   Genes: PcarLCP05634S1384-1g11748

5. no name ENZRXN0-8123
   H2O + wound RNA + ATP ⇌ an unwound RNA + ADP + phosphate + H+  (CCO-CYTOSOL)
   Genes: PcarLCP05634S0001-7g00044 or PcarLCP05634S0013-2g00478 or PcarLCP05634S0026-3g00939 or PcarLCP05634S0052-3g01686 or PcarLCP05634S0091-1g02605 or PcarLCP05634S0128-2g03341 or PcarLCP05634S0156-5g03834 or PcarLCP05634S0419-1g07068 or PcarLCP05634S0435-1g07218 or PcarLCP05634S0515-2g07905 or PcarLCP05634S0608-1g08598 or PcarLCP05634S0613-3g08639 or PcarLCP05634S1360-7g11679

6. no name DGTPTRIPHYDRO-ENZRXN
   dGTP + H2O → H+ + PPPi + 2'-deoxyguanosine  (CCO-CYTOSOL)
   Genes: PcarLCP05634S0997-1g10539

7. no name GUANYLCYC-RXN
   GTP ⇌ cyclic-GMP + diphosphate  (CCO-CYTOSOL)
   Genes: PcarLCP05634S0454-1g07388

8. no name _35-CYCLIC-GMP-PHOSPHODIESTERASE-RXN
   H2O + cyclic-GMP → GMP + H+  (CCO-CYTOSOL)
   Genes: PcarLCP05634S0594-4g08502

9. no name ENZRXN-18868
   a purine ribonucleoside + H2O → D-ribofuranose + a purine base  (CCO-CYTOSOL)
   Genes: PcarLCP05634S0478-2g07602

10. no name ADENYLATECYC-ENZRXN
   ATP ⇌ cyclic-AMP + diphosphate  (CCO-CYTOSOL)
   Genes: PcarLCP05634S0454-1g07388

11. no name ENZRXN0-6155
   H2O + cyclic-AMP → H+ + AMP  (CCO-CYTOSOL)
   Genes: PcarLCP05634S0594-4g08502

12. no name RXN-14120
   IDP + ATP ⇌ ADP + ITP  (CCO-CYTOSOL)
   Genes: PcarLCP05634S0282-1g05600

13. no name ENZRXN0-7315
   ITP + H2O ⇌ diphosphate + IMP + H+  (CCO-CYTOSOL)
   Genes: PcarLCP05634S0048-3g01573

14. no name RXN0-385
   dGTP + H2O → H+ + dGMP + diphosphate  (CCO-CYTOSOL)
   Genes: PcarLCP05634S0048-3g01573

Genes: PcarLCP05634S0594-4g08502, PcarLCP05634S0230-2g04932, PcarLCP05634S0048-3g01573, PcarLCP05634S1270-2g11425, PcarLCP05634S0217-2g04746, PcarLCP05634S1384-1g11748, PcarLCP05634S0001-7g00044, PcarLCP05634S0013-2g00478, PcarLCP05634S0026-3g00939, PcarLCP05634S0052-3g01686, PcarLCP05634S0091-1g02605, PcarLCP05634S0128-2g03341, PcarLCP05634S0156-5g03834, PcarLCP05634S0419-1g07068, PcarLCP05634S0435-1g07218, PcarLCP05634S0515-2g07905, PcarLCP05634S0608-1g08598, PcarLCP05634S0613-3g08639, PcarLCP05634S1360-7g11679, PcarLCP05634S0997-1g10539, PcarLCP05634S0454-1g07388, PcarLCP05634S0478-2g07602, PcarLCP05634S0282-1g05600